Organism: Poriferisphaera corsica KS4, genome GCF_007747445.1 (Planctomycetota); 6 of 11 orthologous groups of one pathway present.

- SsnA, Cytosine deaminase (COG0402; EC 3.5.4.1): KS4_RS05345 (WP_145075647.1, 461 aa)
- Upp, Uracil phosphoribosyltransferase (COG0035; EC 2.4.2.9): KS4_RS08365 (WP_315851391.1, 214 aa)
- PyrR, Uracil phosphoribosyltransferase (COG2065; EC 2.4.2.9): KS4_RS07395 (WP_145076614.1, 184 aa)
- Udk, Uridine kinase (COG0572; EC 2.7.1.48): KS4_RS15070 (WP_200761327.1, 197 aa)
- NrdA, Ribonucleotide reductase alpha subunit (COG0209; EC 1.17.4.1): KS4_RS09150 (WP_145077261.1, 1164 aa)
- URH1, Pyrimidine-specific ribonucleoside hydrolase (COG1957; EC 3.2.2.8): KS4_RS10260 (WP_145077662.1, 348 aa)
Not found in this genome: Cdd (COG0295), DeoA (COG0213), NrdB (COG0208), Tdk (COG1435), Udp (COG2820)

Pathway or system: Pyrimidine salvage.
